One subsystem of EMBL GEMs Pseudomonas zeshuii KACC 15471, a genome-scale metabolic model of Pseudomonas zeshuii KACC 15471: 10 reactions and 14 genes.
The model file names no subsystems; reactions are grouped by the subsystem or pathway that their identifiers have in BiGG, VMH, KEGG or MetaCyc, so a group may be only a fragment of its pathway.

- L-Alanine <=> D-Alanine in the cytosol. Alanine racemase (EC 5.1.1.1), encoded by WP_073449789.1.
- D-Alanine + Flavin adenine dinucleotide oxidized + H2O => Flavin adenine dinucleotide reduced + Ammonium + Pyruvate in the cytosol. D-Amino acid dehydrogenase (EC 1.4.99.1), encoded by WP_010796114.1.
- 2-Oxoglutarate + L-Alanine <=> L-Glutamate + Pyruvate in the cytosol. L-alanine transaminase (EC 2.6.1.2), encoded by WP_010794891.1 or WP_010796834.1 or WP_010798619.1.
- 2-Oxoglutarate + L-Aspartate <=> L-Glutamate + Oxaloacetate in the cytosol. Aspartate transaminase (EC 2.6.1.1), encoded by WP_010794891.1 or WP_010796834.1 or WP_010797335.1 or WP_073449720.1 or WP_073450721.1.
- 4-Phospho-L-aspartate + H+ + Nicotinamide adenine dinucleotide phosphate - reduced => L-Aspartate 4-semialdehyde + Nicotinamide adenine dinucleotide phosphate + Phosphate in the cytosol. Aspartate semialdehyde dehydrogenase  irreversible (EC 1.2.1.11), encoded by WP_010794944.1.
- L-Asparagine + H2O => L-Aspartate + Ammonium in the periplasm. L-asparaginase (EC 3.5.1.38), encoded by WP_073450140.1.
- L-Asparagine + H2O => L-Aspartate + Ammonium in the cytosol. L-asparaginase (EC 3.5.1.38), encoded by WP_010796300.1.
- L-Aspartate + ATP + L-Glutamine + H2O => AMP + L-Asparagine + L-Glutamate + H+ + Diphosphate in the cytosol. Asparagine synthase (glutamine-hydrolysing) (EC 6.3.5.4), encoded by WP_073449366.1.
- L-Aspartate + H2O + O2 => Hydrogen peroxide + Ammonium + Oxaloacetate in the cytosol. L-aspartate oxidase (EC 1.4.3.2), encoded by WP_010797632.1.
- L-Aspartate => Fumarate + Ammonium in the cytosol. L-aspartase (EC 4.3.1.1), encoded by WP_010796298.1.

Subsystem: Alanine and Aspartate Metabolism